Aromatic Compounds Degradation, Toluene Pathway in Pseudomonas oryzae KCTC 32247
Subsystem of EMBL GEMs Pseudomonas oryzae KCTC 32247, a genome-scale metabolic model of Pseudomonas oryzae KCTC 32247. It holds 24 reactions and 11 genes.
The model file names no subsystems; reactions are grouped by the subsystem or pathway that their identifiers have in BiGG, VMH, KEGG or MetaCyc, so a group may be only a fragment of its pathway.

1. Catechol 2 3 dioxygenase, EC 1.13.11.2
   O2 + Catechol -> 2-Hydroxymuconate semialdehyde  (cytosol)
   Genes: WP_090348273.1

2. 2 Hydroxymuconate semialdehyde, EC 1.2.1.85
   H2O + Nicotinamide adenine dinucleotide + 2-Hydroxymuconate semialdehyde -> 3 H+ + Nicotinamide adenine dinucleotide - reduced + 2-Hydroxymuconate  (cytosol)
   Genes: WP_090350888.1

3. 4 oxalocrotonate tautomerase, EC 5.3.2.6
   2-Hydroxymuconate <-> 4-oxalocrotonate  (cytosol)
   Genes: WP_090348269.1

4. 4 oxalocrotonate decarboxylase
   H+ + 4-oxalocrotonate -> CO2 + 2-Oxopent-4-enoate  (cytosol)
   Genes: WP_090347244.1

5. 2 hydroxymuconic semi aldehyde, EC 3.7.1.9
   H2O + 2-Hydroxymuconate semialdehyde -> Formate + 2 H+ + 2-Oxopent-4-enoate  (cytosol)
   Genes: WP_090348272.1

6. Toluene monooxygenase  pWW0, EC 1.14.13.-
   H+ + Nicotinamide adenine dinucleotide - reduced + O2 + M-Xylene -> H2O + Nicotinamide adenine dinucleotide + 3-methylbenzyl alcohol  (cytosol)

7. Benzyl alcohol dehydrogenase, EC 1.1.1.90
   Nicotinamide adenine dinucleotide + 3-methylbenzyl alcohol -> H+ + Nicotinamide adenine dinucleotide - reduced + 3-Methylbenzaldehyde  (cytosol)
   Genes: WP_090348217.1

8. Benzaldehyde dehydrogenase, EC 1.2.1.28, 1.2.1.3, 1.2.1.7
   H2O + Nicotinamide adenine dinucleotide + 3-Methylbenzaldehyde -> 2 H+ + Nicotinamide adenine dinucleotide - reduced + M-toluate  (cytosol)

9. Benzoate 1 2 dioxygenase, EC 1.14.12.-
   H+ + Nicotinamide adenine dinucleotide - reduced + O2 + M-toluate -> Nicotinamide adenine dinucleotide + 1,2-Dihydroxy-3-methylcyclohexa-3,5-dienecarboxylate  (cytosol)
   Genes: WP_090348512.1 and WP_090348513.1

10. 1 2 dihydrodihydroxybenzoate dehydrogenase, EC 1.3.1.-
   Nicotinamide adenine dinucleotide + 1,2-Dihydroxy-3-methylcyclohexa-3,5-dienecarboxylate -> CO2 + Nicotinamide adenine dinucleotide - reduced + 3-Methylcatechol  (cytosol)
   Genes: WP_090348511.1

11. Catechol 2 3 dioxygenase  m xylene, EC 1.13.11.2
   O2 + 3-Methylcatechol -> H+ + 2-Hydroxy-6-keto-2,4-heptadienoate  (cytosol)
   Genes: WP_090348273.1

12. 2 hydroxymuconic semi aldehyde  m xylene, EC 3.7.1.-
   H2O + 2-Hydroxy-6-keto-2,4-heptadienoate -> Acetate + H+ + 2-Oxopent-4-enoate  (cytosol)
   Genes: WP_090348272.1

13. Toluene monooxygenase  pWW0, EC 1.14.13.-
   H+ + Nicotinamide adenine dinucleotide - reduced + O2 + P-methyltoluene -> H2O + Nicotinamide adenine dinucleotide + 4-methylbenzyl alcohol  (cytosol)

14. Benzyl alcohol dehydrogenase, EC 1.1.1.90
   Nicotinamide adenine dinucleotide + 4-methylbenzyl alcohol -> H+ + Nicotinamide adenine dinucleotide - reduced + P-methylbenzaldehyde  (cytosol)
   Genes: WP_090348217.1

15. Benzaldehyde dehydrogenase, EC 1.2.1.28, 1.2.1.3, 1.2.1.7
   H2O + Nicotinamide adenine dinucleotide + P-methylbenzaldehyde -> 2 H+ + Nicotinamide adenine dinucleotide - reduced + P-toluate  (cytosol)

16. Benzoate 1 2 dioxygenase, EC 1.14.12.-
   H+ + Nicotinamide adenine dinucleotide - reduced + O2 + P-toluate -> Nicotinamide adenine dinucleotide + Cis-1,2-Dihydroxy-4-methylcyclohexa-3,5-diene-1-carboxylate  (cytosol)
   Genes: WP_090348512.1 and WP_090348513.1

17. 1 2 dihydrodihydroxybenzoate dehydrogenase, EC 1.3.1.67
   Nicotinamide adenine dinucleotide + Cis-1,2-Dihydroxy-4-methylcyclohexa-3,5-diene-1-carboxylate -> CO2 + Nicotinamide adenine dinucleotide - reduced + 4-Methylcatechol  (cytosol)
   Genes: WP_090348511.1

18. Catechol 2 3 dioxygenase, EC 1.13.11.2
   O2 + 4-Methylcatechol -> H+ + 2-Hydroxy-5-methyl-cis,cis-muconic semialdehyde  (cytosol)
   Genes: WP_090348273.1

19. 2 Hydroxymuconate semialdehyde, EC 1.2.1.85
   H2O + Nicotinamide adenine dinucleotide + 2-Hydroxy-5-methyl-cis,cis-muconic semialdehyde -> 2 H+ + Nicotinamide adenine dinucleotide - reduced + 2-Hydroxy-5-methyl-cis,cis-muconate  (cytosol)
   Genes: WP_090350888.1

20. 4 oxalocrotonate tautomerase  pXylene, EC 5.3.2.6
   2-Hydroxy-5-methyl-cis,cis-muconate <-> 2-oxo-5-methyl-cis-muconate  (cytosol)
   Genes: WP_090348269.1

21. 4 oxalocrotonate decarboxylase p xylene, EC 4.1.1.77
   H+ + 2-oxo-5-methyl-cis-muconate -> CO2 + 2-Hydroxy-cis-hex-2,4-dienoate  (cytosol)
   Genes: WP_090347244.1

22. 2 oxopent 4 enoate hydratase p xylene, EC 4.2.1.132
   H2O + 2-Hydroxy-cis-hex-2,4-dienoate -> 4-Hydroxy-2-oxohexanoic acid  (cytosol)
   Genes: WP_090348260.1

23. 4-hydroxy-2-oxopentanoate aldolase(p-xylene), EC 4.1.3.43
   4-Hydroxy-2-oxohexanoic acid -> Propanal + Pyruvate  (cytosol)
   Genes: WP_090348262.1

24. 2 hydroxymuconic semi aldehyde  p xylene, EC 3.7.1.9
   H2O + 2-Hydroxy-5-methyl-cis,cis-muconic semialdehyde -> Formate + H+ + 2-Hydroxy-cis-hex-2,4-dienoate  (cytosol)
   Genes: WP_090348272.1